A KEGG organism pathway
Organism: Hirundo rustica (Barn swallow) (Eukaryotes > Animals > Birds > Passeriformes)
Genes are placed on KEGG's reference pathway by orthology. The organism may not use every step.

[Reaction sequence 1]
Step 1: Ammonia => Carbamoyl phosphate. 2 ATP + Ammonia + CO2 + H2O <=> 2 ADP + Orthophosphate + Carbamoyl phosphate (R00149, EC 6.3.4.16). Catalysed by carbamoyl-phosphate synthase (ammonia): CPS1 (120754985).
Step 2: Carbamoyl phosphate + L-Ornithine => L-Citrulline. Carbamoyl phosphate + L-Ornithine <=> Orthophosphate + L-Citrulline (R01398, EC 2.1.3.3). Catalysed by ornithine carbamoyltransferase: OTC (120748599).
Step 3: L-Citrulline + L-Aspartate => N-(L-Arginino)succinate. ATP + L-Citrulline + L-Aspartate <=> AMP + Diphosphate + N-(L-Arginino)succinate (R01954, EC 6.3.4.5). Catalysed by argininosuccinate synthase: ASS1 (120761828).
Step 4: N-(L-Arginino)succinate => L-Arginine + Fumarate. N-(L-Arginino)succinate <=> Fumarate + L-Arginine (R01086, EC 4.3.2.1). Catalysed by argininosuccinate lyase: 120761286, 120761299.
Step 5: L-Arginine => L-Ornithine + Urea. L-Arginine + H2O <=> L-Ornithine + Urea (R00551, EC 3.5.3.1). Catalysed by arginase: ARG2 (120753898).

[Reaction sequence 2 (genes listed for only part of it)]
Step 1: Ammonia => L-Glutamine. ATP + L-Glutamate + Ammonia <=> ADP + Orthophosphate + L-Glutamine (R00253, EC 6.3.1.2). Catalysed by glutamine synthetase: GLUL (120756724), 120761866.
Step 2: L-Glutamine => Carbamoyl phosphate. 2 ATP + L-Glutamine + HCO3- + H2O <=> 2 ADP + Orthophosphate + L-Glutamate + Carbamoyl phosphate (R00575, EC 6.3.5.5). Catalysed by carbamoyl-phosphate synthase / aspartate carbamoyltransferase / dihydroorotase: CAD (120750298).
Step 3: Carbamoyl phosphate => L-Citrulline. Reaction R01398 (OTC), as in step 2 of reaction sequence 1.
Step 4: L-Citrulline => N-(L-Arginino)succinate. Reaction R01954 (ASS1), as in step 3 of reaction sequence 1.
Step 5: N-(L-Arginino)succinate => L-Arginine. Reaction R01086 (120761286, 120761299), as in step 4 of reaction sequence 1.
Step 6: L-Arginine => CO2 + Ammonia. Reaction R13308. No gene is listed for this step.

[Further reactions]
- N-Acetylornithine => L-Ornithine. N-Acetylornithine + H2O <=> Acetate + L-Ornithine (R00669, EC 3.5.1.14). Catalysed by aminoacylase: ACY1 (120758179).
- L-Glutamate <=> Ammonia. L-Glutamate + NAD+ + H2O <=> 2-Oxoglutarate + Ammonia + NADH + H+ (R00243, EC 1.4.1.3). Catalysed by glutamate dehydrogenase (NAD(P)+): GLUD1 (120755728).
- L-Glutamate <=> Ammonia. L-Glutamate + NADP+ + H2O <=> 2-Oxoglutarate + Ammonia + NADPH + H+ (R00248, EC 1.4.1.3). Catalysed by glutamate dehydrogenase (NAD(P)+): GLUD1.
- L-Arginine <=> L-Citrulline. 2 L-Arginine + 4 Oxygen + 3 NADPH + 3 H+ <=> 2 Nitric oxide + 2 L-Citrulline + 3 NADP+ + 4 H2O (R00557, EC 1.14.13.39). Catalysed by nitric-oxide synthase, brain: NOS1 (120760593); nitric-oxide synthase, inducible: NOS2 (120761199).
- L-Glutamine => Ammonia. L-Glutamine + H2O <=> L-Glutamate + Ammonia (R00256, EC 3.5.1.2, 6.3.5.5). Catalysed by glutaminase: GLS (120755500); carbamoyl-phosphate synthase / aspartate carbamoyltransferase / dihydroorotase: CAD.
- 2-Oxoglutarate => L-Glutamate. L-Alanine + 2-Oxoglutarate <=> Pyruvate + L-Glutamate (R00258, EC 2.6.1.2). Catalysed by alanine transaminase: GPT2 (120757830).
- 2-Oxoglutarate => L-Glutamate. L-Aspartate + 2-Oxoglutarate <=> Oxaloacetate + L-Glutamate (R00355, EC 2.6.1.1). Catalysed by aspartate aminotransferase, cytoplasmic: GOT1 (120755979); aspartate aminotransferase, mitochondrial: GOT2 (120757746).

The pathway described above: Arginine biosynthesis - Hirundo rustica (Barn swallow)
KEGG pathway hrt00220
Class: Metabolism > Amino acid metabolism

[Modules complete in this genome]
- Urea cycle (M00029)
- Arginine biosynthesis, ornithine => arginine (M00844)
